Secondary metabolism > phenolics > flavonoid biosynthesis > aurones
Secale cereale, MapMan bin assignment (PLAZA 5.0)

Identifier: 9.2.2.8
Parent bin: Secondary metabolism > phenolics > flavonoid biosynthesis
Child terms with annotated genes: Secondary metabolism > phenolics > flavonoid biosynthesis > aurones > aureusidin synthase (12)

Secondary metabolism > phenolics > flavonoid biosynthesis > aurones > aureusidin synthase (12):
- GWHGASIY010697
- GWHGASIY010701
- GWHGASIY010705
- GWHGASIY016243
- GWHGASIY018380
- GWHGASIY018421
- GWHGASIY023222
- GWHGASIY030361
- GWHGASIY030362
- GWHGASIY030465
- GWHGASIY030466
- GWHGASIY040654
